L-arginine biosynthesis in Tepidimonas sediminis

Class: Amino-acid biosynthesis. Proteins placed by automatic annotation (unreviewed entries).

Sub-pathway: N(2)-acetyl-L-ornithine from L-glutamate
Step 1 of 4: amino-acid N-acetyltransferase (EC 2.3.1.1). Genes: argA (Tsedi_00040, A0A554WUE5)
  L-glutamate + acetyl-CoA = N-acetyl-L-glutamate + CoA + H(+) [RHEA:24292]
Step 1 of 4: amino-acid N-acetyltransferase (EC 2.3.1.1); glutamate N-acetyltransferase (EC 2.3.1.35). Genes: argJ (Tsedi_01017, A0A554WRJ6)
  L-glutamate + acetyl-CoA = N-acetyl-L-glutamate + CoA + H(+) [RHEA:24292]
  N(2)-acetyl-L-ornithine + L-glutamate = N-acetyl-L-glutamate + L-ornithine [RHEA:15349]
Step 2 of 4: acetylglutamate kinase (EC 2.7.2.8). Genes: argB (Tsedi_01472, A0A554WNS6)
  N-acetyl-L-glutamate + ATP = N-acetyl-L-glutamyl 5-phosphate + ADP [RHEA:14629]
Step 3 of 4: N-acetyl-gamma-glutamyl-phosphate reductase (EC 1.2.1.38). Genes: argC (Tsedi_00488, A0A554WT69)
  N-acetyl-L-glutamate 5-semialdehyde + phosphate + NADP(+) = N-acetyl-L-glutamyl 5-phosphate + NADPH + H(+) [RHEA:21588]
Step 4 of 4: acetylornithine transaminase (EC 2.6.1.11). Genes: argD (Tsedi_00698, A0A554WS48)
  N(2)-acetyl-L-ornithine + 2-oxoglutarate = N-acetyl-L-glutamate 5-semialdehyde + L-glutamate [RHEA:18049]

Sub-pathway: carbamoyl phosphate from bicarbonate
Step 1 of 1: carbamoyl-phosphate synthase (glutamine-hydrolyzing) (EC 6.3.5.5). Genes: carA (Tsedi_01408, A0A554WPI7)
  hydrogencarbonate + L-glutamine + 2 ATP + H2O = carbamoyl phosphate + L-glutamate + 2 ADP + phosphate + 2 H(+) [RHEA:18633]
  L-glutamine + H2O = L-glutamate + NH4(+) [RHEA:15889]

Sub-pathway: L-arginine from L-ornithine and carbamoyl phosphate
Step 1 of 3: ornithine carbamoyltransferase (EC 2.1.3.3). Genes: argF (Tsedi_00697, A0A554WS42)
  carbamoyl phosphate + L-ornithine = L-citrulline + phosphate + H(+) [RHEA:19513]
Step 2 of 3: argininosuccinate synthase (EC 6.3.4.5). Genes: argG (Tsedi_00840, A0A554WSI7)
  L-citrulline + L-aspartate + ATP = 2-(N(omega)-L-arginino)succinate + AMP + diphosphate + H(+) [RHEA:10932]
Step 3 of 3: argininosuccinate lyase (EC 4.3.2.1). Genes: argH (Tsedi_02050, A0A554WK58)
  2-(N(omega)-L-arginino)succinate = fumarate + L-arginine [RHEA:24020]
